# Glycosphingolipid biosynthesis - ganglio series - Empidonax traillii (willow flycatcher)
KEGG pathway etl00604
Organism: Empidonax traillii (willow flycatcher) (Eukaryotes > Animals > Birds > Passeriformes)
The steps and any description are KEGG's general ones. This genome's genes are matched to them by orthology.
Class: Metabolism > Glycan biosynthesis and metabolism

## Glycosphingolipid biosynthesis, ganglio series, LacCer => GT3 (module M00069, complete in this genome)
1. Lactosylceramide => GM3. CMP-N-acetylneuraminate + Lactosylceramide <=> CMP + GM3 (R05937, EC 2.4.3.9). Catalysed by lactosylceramide alpha-2,3-sialyltransferase (sialyltransferase 9): ST3GAL5 (114058521).
2. GM3 => GD3. CMP-N-acetylneuraminate + GM3 <=> CMP + GD3 (R05940, EC 2.4.3.8). Catalysed by alpha-N-acetylneuraminate alpha-2,8-sialyltransferase (sialyltransferase 8A): ST8SIA1 (114069418).
3. GD3 => GT3. CMP-N-acetylneuraminate + GD3 <=> CMP + GT3 (R05947, EC 2.4.3.8). Catalysed by alpha-N-acetyl-neuraminate alpha-2,8-sialyltransferase (sialyltransferase 8E): ST8SIA5 (114058332); alpha-N-acetylneuraminate alpha-2,8-sialyltransferase (sialyltransferase 8A): ST8SIA1.

## Further reactions
  GA2 => Asialo-GM1. UDP-D-galactose + GA2 <=> UDP + Asialo-GM1 (R05956, EC 2.4.1.62). Catalysed by ganglioside galactosyltransferase: 114073638.
  Asialo-GM1 => GM1b. CMP-N-acetylneuraminate + Asialo-GM1 <=> CMP + GM1b (R05957, EC 2.4.3.2). Catalysed by beta-galactoside alpha-2,3-sialyltransferase (sialyltransferase 4A): ST3GAL1 (114066593); beta-galactoside alpha-2,3-sialyltransferase (sialyltransferase 4B): ST3GAL2 (114063461).
  GM1b => GD1c. CMP-N-acetylneuraminate + GM1b <=> CMP + GD1c (R05958). Catalysed by alpha-N-acetyl-neuraminate alpha-2,8-sialyltransferase (sialyltransferase 8E): ST8SIA5.
  GM1b => GD1a. CMP-N-acetylneuraminate + GM1b <=> CMP + GD1a (R05959, EC 2.4.3.7). Catalysed by N-acetylgalactosaminide alpha-2,6-sialyltransferase (sialyltransferase 7C): ST6GALNAC3 (114066175); N-acetylgalactosaminide alpha-2,6-sialyltransferase (sialyltransferase 7D): ST6GALNAC4 (114054554); N-acetylgalactosaminide alpha-2,6-sialyltransferase (sialyltransferase 7E): ST6GALNAC5 (114066176); N-acetylgalactosaminide alpha-2,6-sialyltransferase (sialyltransferase 7F): ST6GALNAC6 (114054552).
  GM2 => GM1. UDP-D-galactose + GM2 <=> UDP + GM1 (R05941, EC 2.4.1.62). Catalysed by ganglioside galactosyltransferase: 114073638.
  GM1 => GD1a. CMP-N-acetylneuraminate + GM1 <=> CMP + GD1a (R05942, EC 2.4.3.2). Catalysed by beta-galactoside alpha-2,3-sialyltransferase (sialyltransferase 4A): ST3GAL1; beta-galactoside alpha-2,3-sialyltransferase (sialyltransferase 4B): ST3GAL2.
  GD1a => GT1a. CMP-N-acetylneuraminate + GD1a <=> CMP + GT1a (R05943, EC 2.4.3.-). Catalysed by alpha-N-acetyl-neuraminate alpha-2,8-sialyltransferase (sialyltransferase 8E): ST8SIA5.
  GD1a => GT1aalpha. CMP-N-acetylneuraminate + GD1a <=> CMP + GT1aalpha (R05945). Catalysed by N-acetylgalactosaminide alpha-2,6-sialyltransferase (sialyltransferase 7F): ST6GALNAC6.
  GM1 => GM2. GM1 + H2O <=> GM2 + D-Galactose (R06010, EC 3.2.1.23). Catalysed by beta-galactosidase: GLB1 (114064206).
  GM2 => GM3. GM2 + H2O <=> GM3 + N-Acetyl-D-galactosamine (R06004, EC 3.2.1.52). Catalysed by hexosaminidase: HEXB (114057217), HEXA (114059976).
  GD2 => GD1b. UDP-D-galactose + GD2 <=> UDP + GD1b (R05948, EC 2.4.1.62). Catalysed by ganglioside galactosyltransferase: 114073638.
  GD1b => GT1b. CMP-N-acetylneuraminate + GD1b <=> CMP + GT1b (R05949, EC 2.4.3.2). Catalysed by beta-galactoside alpha-2,3-sialyltransferase (sialyltransferase 4A): ST3GAL1; beta-galactoside alpha-2,3-sialyltransferase (sialyltransferase 4B): ST3GAL2.
  GT1b => GQ1b. CMP-N-acetylneuraminate + GT1b <=> CMP + GQ1b (R05950, EC 2.4.99.-). Catalysed by alpha-N-acetyl-neuraminate alpha-2,8-sialyltransferase (sialyltransferase 8E): ST8SIA5.
  GT1b => GQ1balpha. CMP-N-acetylneuraminate + GT1b <=> CMP + GQ1balpha (R05951). Catalysed by N-acetylgalactosaminide alpha-2,6-sialyltransferase (sialyltransferase 7F): ST6GALNAC6.
  GT2 => GT1c. UDP-D-galactose + GT2 <=> UDP + GT1c (R05953, EC 2.4.1.62). Catalysed by ganglioside galactosyltransferase: 114073638.

## Other genes on the map
  SLC33A1 (114062897): acetyl-coenzyme A transporter 1 isoform X1 [K03372; EC 2.3.1.-]

## Modules complete in this genome
  Glycosphingolipid biosynthesis, ganglio series, LacCer => GT3 (M00069)
